# PTH1R
Organism: Homo sapiens

Predicted complexes listed under this subunit:
1. PTH1R, SIDT2 [hu.MAP2]
2. PTH1R, SLC22A14 [hu.MAP3]
3. PTH1R, ORMDL1, SLC22A14 [hu.MAP3]